Pathway: Vancomycin resistance - Campylobacter helveticus
KEGG pathway chv01502
Organism: Campylobacter helveticus (Prokaryotes > Bacteria > Campylobacterota > Campylobacter)
Derived from the reference map by orthology, which does not show that the pathway is active here.
Class: Human Diseases > Drug resistance: antimicrobial

## Genes
* ddlA (CHELV3228_1456): D-alanine--D-alanine ligase [K01921; EC 6.3.2.4]
* alr (CHELV3228_1203): alanine racemase [K01775; EC 5.1.1.1]
* murF (CHELV3228_1459): D-alanyl-D-alanine-adding enzyme [K01929; EC 6.3.2.10]
* mraY (CHELV3228_1240): phospho-N-acetylmuramoyl-pentapeptide transferase [K01000; EC 2.7.8.13]
* murG (CHELV3228_1438): N-acetylglucosaminyl transferase [K02563; EC 2.4.1.227]
